EMBL GEMs Elioraea tepidiphila DSM 17972: Nucleotide Salvage Pathway
Organism: Elioraea tepidiphila DSM 17972
68 reactions and 49 genes.
The model file names no subsystems; reactions are grouped by the subsystem or pathway that their identifiers have in BiGG, VMH, KEGG or MetaCyc, so a group may be only a fragment of its pathway.

1. Adenine deaminase (ADD), EC 3.5.4.2
   Adenine + H+ + H2O → Hypoxanthine + Ammonium  (cytosol)
   Genes: WP_019013605.1

2. Hypoxanthine dehydrogenase (HXAND), EC 1.17.1.4
   H2O + Hypoxanthine + NAD+ → H+ + NADH + Xanthine  (cytosol)
   Genes: WP_019015006.1 or WP_019016436.1 or (WP_019013535.1 and WP_019015007.1 and WP_019016038.1)

3. Xanthine dehydrogenase (XAND), EC 1.17.1.4
   H2O + NAD+ + Xanthine → H+ + NADH + Urate  (cytosol)
   Genes: WP_019015006.1 or WP_019016436.1 or (WP_019013535.1 and WP_019015007.1 and WP_019016038.1)

4. Xanthine phosphoribosyltransferase (XPPT), EC 2.4.2.8
   5-Phospho-alpha-D-ribose 1-diphosphate + Xanthine → Diphosphate + Xanthosine 5'-phosphate  (cytosol)
   Genes: WP_019016160.1

5. 5'-nucleotidase (XMP) (NTD10), EC 3.1.3.5
   H2O + Xanthosine 5'-phosphate → Phosphate + Xanthosine  (cytosol)
   Genes: WP_019013044.1

6. Hypoxanthine phosphoribosyltransferase (Hypoxanthine) (HXPRT), EC 2.4.2.8
   Hypoxanthine + 5-Phospho-alpha-D-ribose 1-diphosphate → IMP + Diphosphate  (cytosol)
   Genes: WP_019016160.1

7. Adenylate kinase (ADK1), EC 2.7.4.3
   AMP + ATP ⇌ 2 ADP  (cytosol)
   Genes: WP_019014655.1

8. Adentylate kinase (GTP) (ADK3), EC 2.7.4.4
   AMP + GTP ⇌ ADP + GDP  (cytosol)
   Genes: WP_019014655.1

9. Adenylate cyclase (ADNCYC), EC 4.6.1.1
   ATP → CAMP + Diphosphate  (cytosol)

10. 3',5'-cyclic-nucleotide phosphodiesterase (PDE1), EC 3.1.4.53
   CAMP + H2O → AMP + H+  (cytosol)
   Genes: WP_019013621.1 or WP_019015946.1 or WP_084596333.1

11. ADPribose diphosphatase (ADPRDP), EC 3.6.1.13
   ADPribose + H2O → AMP + 2 H+ + Alpha-D-Ribose 5-phosphate  (cytosol)
   Genes: WP_019012664.1 or WP_019015145.1 or WP_019015494.1

12. Adenine phosphoribosyltransferase (ADPT), EC 2.4.2.8
   Adenine + 5-Phospho-alpha-D-ribose 1-diphosphate → AMP + Diphosphate  (cytosol)
   Genes: WP_019014441.1

13. Ap4A synthetase (AP4AS), EC 2.7.7
   2 ATP + H+ → P1,P4-Bis(5'-adenosyl) tetraphosphate + Diphosphate  (cytosol)
   Genes: WP_019014383.1

14. Ap4A hydrolase (AP4AH), EC 3.6.1.41
   P1,P4-Bis(5'-adenosyl) tetraphosphate + H2O → 2 ADP + 2 H+  (cytosol)
   Genes: WP_051089432.1

15. ATP amine hydrolysis (spontaneous) (ATPHs), EC 3.5.4.18
   ATP + H+ + H2O → ITP + Ammonium  (cytosol)
   Genes: none (spontaneous)

16. Adentylate kinase (ITP) (ADK4)
   AMP + ITP ⇌ ADP + IDP  (cytosol)
   Genes: WP_019014655.1

17. Nucleoside triphosphate pyrophosphorylase (itp) (NTPP9), EC 3.6.1.8
   H2O + ITP → H+ + IMP + Diphosphate  (cytosol)
   Genes: WP_019013737.1

18. Cytosine deaminase (CSND), EC 3.5.4.1
   Cytosine + H+ + H2O → Ammonium + Uracil  (cytosol)
   Genes: WP_019012701.1 or WP_019012904.1 or WP_019013805.1 or WP_019015730.1

19. Uracil phosphoribosyltransferase (UPPRT), EC 2.4.2.9
   5-Phospho-alpha-D-ribose 1-diphosphate + Uracil → Diphosphate + UMP  (cytosol)
   Genes: WP_019012717.1

20. 5'-nucleotidase (UMP) (NTD2), EC 3.1.3.5
   H2O + UMP → Phosphate + Uridine  (cytosol)
   Genes: WP_019013044.1 or WP_019014154.1

21. Uridine kinase (GTP:Uridine) (URIK2), EC 2.7.1.48
   GTP + Uridine → GDP + H+ + UMP  (cytosol)

22. UMP kinase (UMPK), EC 2.7.4.4
   ATP + UMP ⇌ ADP + UDP  (cytosol)
   Genes: WP_019014320.1 or WP_019015756.1

23. Cytidylate kinase (CMP) (CYTK1), EC 2.7.4.25
   ATP + CMP ⇌ ADP + CDP  (cytosol)
   Genes: WP_019015756.1

24. Nucleoside-diphosphate kinase (ATP:CDP) (NDPK3), EC 2.7.4.6
   ATP + CDP ⇌ ADP + CTP  (cytosol)
   Genes: WP_019015811.1

25. Nucleoside triphosphate pyrophosphorylase (ctp) (NTPP4), EC 3.6.1.8
   CTP + H2O → CMP + H+ + Diphosphate  (cytosol)
   Genes: WP_019014291.1 or WP_019015145.1

26. Ribonucleoside-diphosphate reductase (CDP) (RNDR3), EC 1.17.4.1
   CDP + Reduced thioredoxin → DCDP + H2O + Oxidized thioredoxin  (cytosol)
   Genes: WP_019014707.1 or WP_019015275.1 or (WP_019013859.1 and WP_051089339.1)

27. Cytidylate kinase (dCMP) (CYTK2), EC 2.7.4.25
   ATP + DCMP ⇌ ADP + DCDP  (cytosol)
   Genes: WP_019015756.1

28. Nucleoside-diphosphate kinase (ATP:dCDP) (NDPK7), EC 2.7.4.6
   ATP + DCDP ⇌ ADP + DCTP  (cytosol)
   Genes: WP_019015811.1

29. DCTP deaminase (DCTPD), EC 3.5.4.13
   DCTP + H+ + H2O → DUTP + Ammonium  (cytosol)
   Genes: WP_019015395.1

30. DUTP diphosphatase (DUTPDP), EC 3.6.1.23
   DUTP + H2O → DUMP + H+ + Diphosphate  (cytosol)
   Genes: WP_019013395.1

31. 5'-nucleotidase (dUMP) (NTD1), EC 3.1.3.89
   DUMP + H2O → Deoxyuridine + Phosphate  (cytosol)
   Genes: WP_019013044.1 or WP_019014154.1

32. Deoxyuridine kinase (ATP:Deoxyuridine) (DURIK1), EC 2.7.1.21
   ATP + Deoxyuridine → ADP + DUMP + H+  (cytosol)

33. Nucleoside-diphosphate kinase (ATP:dUDP) (NDPK6), EC 2.7.4.6
   ATP + DUDP ⇌ ADP + DUTP  (cytosol)
   Genes: WP_019015811.1

34. Nucleoside triphosphate pyrophosphorylase (dctp) (NTPP3), EC 3.6.1.65
   DCTP + H2O → DCMP + H+ + Diphosphate  (cytosol)
   Genes: WP_019014291.1 or WP_019015145.1

35. 5'-nucleotidase (dCMP) (NTD3), EC 3.1.3.89
   DCMP + H2O → Deoxycytidine + Phosphate  (cytosol)
   Genes: WP_019013044.1

36. Diguanylate cyclase (DGUNC)
   2 GTP → 2 Diphosphate + Cyclic diguanosine monophosphate  (cytosol)
   Genes: WP_019013122.1 or WP_019013664.1 or WP_019014279.1 or WP_026299645.1 or WP_084596594.1 or WP_084596723.1 or WP_084596727.1

37. GTP amine hydrolysis (spontaneous) (GTPHs)
   GTP + H+ + H2O → Ammonium + XTP  (cytosol)
   Genes: none (spontaneous)

38. Nucleoside triphosphate pyrophosphorylase (xtp) (NTPP11), EC 3.6.1.66
   H2O + XTP → H+ + Diphosphate + Xanthosine 5'-phosphate  (cytosol)
   Genes: WP_019013737.1

39. Guanine phosphoribosyltransferase (GUAPRT), EC 2.4.2.8
   Guanine + 5-Phospho-alpha-D-ribose 1-diphosphate → GMP + Diphosphate  (cytosol)
   Genes: WP_019014441.1 or WP_019016160.1

40. Guanylate kinase (GMP:ATP) (GK1), EC 2.7.4.8
   ATP + GMP ⇌ ADP + GDP  (cytosol)
   Genes: WP_019015795.1

41. 5'-nucleotidase (GMP) (NTD9), EC 3.1.3.5
   GMP + H2O → Guanosine + Phosphate  (cytosol)
   Genes: WP_019013044.1

42. Linear diguanylate phosphodiesterase (LDGUNPD)
   H2O + 5-Phosphoguanylyl(3->5)guanosine → 2 GMP + H+  (cytosol)

43. Nucleoside-diphosphate kinase (ATP:GDP) (NDPK1), EC 2.7.4.6
   ATP + GDP ⇌ ADP + GTP  (cytosol)
   Genes: WP_019015811.1

44. Nucleoside-diphosphate kinase (ATP:UDP) (NDPK2), EC 2.7.4.6
   ATP + UDP ⇌ ADP + UTP  (cytosol)
   Genes: WP_019015811.1

45. Nucleoside triphosphate pyrophosphorylase (utp) (NTPP8), EC 3.6.1.8
   H2O + UTP → H+ + Diphosphate + UMP  (cytosol)
   Genes: WP_019014291.1

46. Nicotinate-nucleotide adenylyltransferase (NNATr), EC 2.7.7.18
   ATP + H+ + Nicotinate D-ribonucleotide ⇌ Deamino-NAD+ + Diphosphate  (cytosol)
   Genes: WP_019013187.1

47. 5'-nucleotidase (CMP) (NTD4), EC 3.1.3.91
   CMP + H2O → Cytidine + Phosphate  (cytosol)
   Genes: WP_019013044.1

48. 5'-nucleotidase (AMP) (NTD7), EC 3.1.3.5
   AMP + H2O → Adenosine + Phosphate  (cytosol)
   Genes: WP_019013044.1

49. Adenosine kinase (ADNK1), EC 2.7.1.74
   Adenosine + ATP → ADP + AMP + H+  (cytosol)
   Genes: WP_019014655.1 or WP_019016420.1

50. Nucleoside triphosphate pyrophosphorylase (gtp) (NTPP2), EC 3.6.1.8
   GTP + H2O → GMP + H+ + Diphosphate  (cytosol)
   Genes: WP_019014291.1 or WP_019015145.1

51. Nucleoside triphosphate pyrophosphorylase (atp) (NTPP6), EC 3.6.1.8
   ATP + H2O → AMP + H+ + Diphosphate  (cytosol)
   Genes: WP_019014291.1

52. Ribonucleoside-diphosphate reductase (ADP) (RNDR1), EC 1.17.4.1
   ADP + Reduced thioredoxin → DADP + H2O + Oxidized thioredoxin  (cytosol)
   Genes: WP_019014707.1 or WP_019015275.1 or (WP_019013859.1 and WP_051089339.1)

53. Deoxyadenylate kinase (DADK), EC 2.7.4.3
   ATP + DAMP ⇌ ADP + DADP  (cytosol)
   Genes: WP_019014655.1 or WP_019015602.1

54. Nucleoside-diphosphate kinase (ATP:dADP) (NDPK8), EC 2.7.4.6
   ATP + DADP ⇌ ADP + DATP  (cytosol)
   Genes: WP_019015811.1

55. Nucleoside triphosphate pyrophosphorylase (datp) (NTPP5), EC 3.6.1.19
   DATP + H2O → DAMP + H+ + Diphosphate  (cytosol)
   Genes: WP_019014291.1

56. 5'-nucleotidase (dAMP) (NTD6), EC 3.1.3.89
   DAMP + H2O → Deoxyadenosine + Phosphate  (cytosol)
   Genes: WP_019013044.1

57. Ribonucleoside-diphosphate reductase (GDP) (RNDR2), EC 1.17.4.1
   GDP + Reduced thioredoxin → DGDP + H2O + Oxidized thioredoxin  (cytosol)
   Genes: WP_019014707.1 or WP_019015275.1 or (WP_019013859.1 and WP_051089339.1)

58. Deoxyguanylate kinase (dGMP:ATP) (DGK1), EC 2.7.4.8
   ATP + DGMP ⇌ ADP + DGDP  (cytosol)
   Genes: WP_019015795.1

59. Nucleoside-diphosphate kinase (ATP:dGDP) (NDPK5), EC 2.7.4.6
   ATP + DGDP ⇌ ADP + DGTP  (cytosol)
   Genes: WP_019015811.1

60. Nucleoside triphosphate pyrophosphorylase (dgtp) (NTPP1), EC 3.6.1.19
   DGTP + H2O → DGMP + H+ + Diphosphate  (cytosol)
   Genes: WP_019014291.1 or WP_019015145.1

61. 5'-nucleotidase (dGMP) (NTD8), EC 3.1.3.89
   DGMP + H2O → Deoxyguanosine + Phosphate  (cytosol)
   Genes: WP_019013044.1

62. Nucleoside triphosphate tripolyhydrolase (NTPTP1), EC 3.1.5.1
   DGTP + H2O → Deoxyguanosine + Inorganic triphosphate  (cytosol)
   Genes: WP_019014835.1 or WP_084596678.1

63. Ribonucleoside-diphosphate reductase (UDP) (RNDR4), EC 1.17.4.1
   Reduced thioredoxin + UDP → DUDP + H2O + Oxidized thioredoxin  (cytosol)
   Genes: WP_019014707.1 or WP_019015275.1 or (WP_019013859.1 and WP_051089339.1)

64. DTMP kinase (DTMPK), EC 2.7.4.9
   ATP + DTMP ⇌ ADP + DTDP  (cytosol)
   Genes: WP_019014296.1

65. Nucleoside-diphosphate kinase (ATP:dTDP) (NDPK4), EC 2.7.4.6
   ATP + DTDP ⇌ ADP + DTTP  (cytosol)
   Genes: WP_019015811.1

66. Nucleoside triphosphate pyrophosphorylase (dttp) (NTPP7), EC 3.6.1.19
   DTTP + H2O → DTMP + H+ + Diphosphate  (cytosol)
   Genes: WP_019014291.1

67. 5'-nucleotidase (dTMP) (NTD5), EC 3.1.3.89
   DTMP + H2O → Phosphate + Thymidine  (cytosol)
   Genes: WP_019013044.1 or WP_019014154.1

68. Thymidine kinase (ATP:thymidine) (TMDK1), EC 2.7.1.21
   ATP + Thymidine → ADP + DTMP + H+  (cytosol)